Pectin degradation in Emticicia agri

Class: Glycan metabolism. Proteins placed by automatic annotation (unreviewed entries).

Sub-pathway: 2-dehydro-3-deoxy-D-gluconate from pectin
Step 4 of 5: 5-dehydro-4-deoxy-D-glucuronate isomerase (EC 5.3.1.17). Genes: kduI (EWM59_04805, A0A4Q5M3F8)
  5-dehydro-4-deoxy-D-glucuronate = 3-deoxy-D-glycero-2,5-hexodiulosonate [RHEA:23896]
